Pyruvate metabolism in Fusobacterium mortiferum ATCC 9817
Subsystem of AGORA2 Fusobacterium mortiferum ATCC 9817, a genome-scale metabolic model of Fusobacterium mortiferum ATCC 9817, version 2.01. It holds 15 reactions and 22 genes.

reaction | equation | compartment | EC | gene rule | PMID
ACALD: acetaldehyde dehydrogenase (acetylating) | Acetaldehyde + CoA + NAD+ <=> Acetyl-CoA + H+ + NADH | cytosol | 1.2.1.10 | 469616.3.peg.632 | -
ACCOACL: Acetyl-CoA:carbon-dioxide ligase (ADP-forming) | Acetyl-CoA + Carboxybiotin-carboxyl-carrier protein => Holocarboxylase (biotin covalent bound to Lys residue of apoC) + Malonyl-CoA | cytosol | 6.4.1.2 | 469616.3.peg.684 and 469616.3.peg.685 | -
POR4: Pyruvate-flavodoxin oxidoreductase (EC 1.2.7.-) | Acetyl-CoA + CO2 + Reduced ferredoxin <=> CoA + Oxidized ferredoxin + H+ + Pyruvate | cytosol | 1.2.7.1 | 469616.3.peg.1363 or (469616.3.peg.916 and 469616.3.peg.917 and 469616.3.peg.918 and 469616.3.peg.919) | -
LDH_D: D-Lactate Dehydrogenase | D-lactate + NAD+ <=> H+ + NADH + Pyruvate | cytosol | 1.1.1.28 | 469616.3.peg.2167 | -
PFL: pyruvate formate lyase | CoA + Pyruvate => Acetyl-CoA + Formate | cytosol | 2.3.1.54 | 469616.3.peg.2310 and 469616.3.peg.2311 | -
PTAr: phosphotransacetylase | Acetyl-CoA + phosphate <=> Acetyl phosphate + CoA | cytosol | 2.3.1.8 | 469616.3.peg.1361 | -
ACKr: acetate kinase | Acetate + ATP <=> Acetyl phosphate + ADP | cytosol | 2.7.2.1 | 469616.3.peg.1362 | -
ALCD19: alcohol dehydrogenase (glycerol) | D-Glyceraldehyde + H+ + NADH <=> Glycerol + NAD+ | cytosol | 1.1.1.1 | 469616.3.peg.632 or 469616.3.peg.729 | -
ALCD4: alcohol dehydrogenase (butanol) | butanol + NAD+ <=> Butanal + H+ + NADH | cytosol | 1.1.1.- | 469616.3.peg.1742 or 469616.3.peg.2233 or 469616.3.peg.675 or 469616.3.peg.820 | -
ME2: Malic Enzyme (NADP) | L-malate + NADP+ => CO2 + NADPH + Pyruvate | cytosol | 1.1.1.40 | 469616.3.peg.1929 | -
MGSA: Methylglyoxal Synthase | Dihydroxyacetone phosphate => methylglyoxal + phosphate | cytosol | 4.2.3.3 | 469616.3.peg.1123 | -
LGTHL: Lactoylglutathione Lyase | Reduced glutathione + methylglyoxal => (R)-S-lactoylglutathionate(1-) | cytosol | 4.4.1.5 | 469616.3.peg.608 | -
GLYOX: Hydroxyacylglutathione Hydrolase | H2O + (R)-S-lactoylglutathionate(1-) => Reduced glutathione + H+ + D-lactate | cytosol | 3.1.2.6 | 469616.3.peg.1149 | -
D_LACD: D-Lactate dehydrogenase irreversible | 2 Ferricytochrome c + D-lactate => 2 Ferrocytochrome C + 2 H+ + Pyruvate | cytosol | 1.1.2.4, 1.1.2.5 | 469616.3.peg.2167 | -
LDH_D2: D-lactate dehydrogenase | D-lactate + Ubiquinone-8 => Pyruvate + Ubiquinol-8 | cytosol | 1.1.2.4 | 469616.3.peg.2167 | -